Organism: Brachyspira hyodysenteriae WA1. Proteins placed by automatic annotation (unreviewed entries).

Sub-pathway: dUMP from dCTP (dUTP route)
Step 2 of 2: dUTP diphosphatase (EC 3.6.1.23). Genes: dut (BHWA1_00456, A0A3B6V8D0)
  dUTP + H2O = dUMP + diphosphate + H(+) [RHEA:10248]

Pathway: dUMP biosynthesis (pyrimidine metabolism) in Brachyspira hyodysenteriae WA1.
